A KEGG organism pathway
Organism: Aquabacterium sp. J223 (Prokaryotes > Bacteria > Betaproteobacteria > Aquabacterium)
Projected from a reference pathway through KEGG orthologs, so not all of it need apply to this organism.
Only part of this genome's gene assignments is listed here.

Reactions
- D-erythro-3-Methylmalate <=> 2-Oxobutanoate. 2-Oxobutanoate + CO2 + NADH + H+ <=> D-erythro-3-Methylmalate + NAD+ (R00994, EC 1.1.1.85). Catalysed by 3-isopropylmalate dehydrogenase: leuB (LRS07_15235).
- Pyruvate => (S)-2-Acetolactate. (S)-2-Acetolactate + CO2 <=> 2 Pyruvate (R00226, EC 2.2.1.6). Catalysed by acetolactate synthase I/III small subunit: ilvN (LRS07_09355).
- Itaconate <=> Itaconyl-CoA. ATP + Itaconate + CoA <=> ADP + Orthophosphate + Itaconyl-CoA (R02404, EC 6.2.1.5). Catalysed by succinyl-CoA synthetase beta subunit: sucC (LRS07_02810).

This pathway is C5-Branched dibasic acid metabolism - Aquabacterium sp. J223.
KEGG pathway aqj00660
Class: Metabolism > Carbohydrate metabolism
